A KEGG organism pathway
Organism: Spirosoma foliorum (Prokaryotes > Bacteria > Bacteroidota > Spirosoma)
Genes are placed on KEGG's reference pathway by orthology. The organism may not use every step.

## Genes
* H3H32_21120: NADH-quinone oxidoreductase subunit
* H3H32_29300: NADH-quinone oxidoreductase subunit
* H3H32_21130: NADH-quinone oxidoreductase subunit
* H3H32_29305: NADH-quinone oxidoreductase subunit
* H3H32_27410: NADH-quinone oxidoreductase subunit

Name of this pathway: Oxidative phosphorylation - Spirosoma foliorum
KEGG pathway sfol00190
Class: Metabolism > Energy metabolism

## Modules complete in this genome
* NADH:quinone oxidoreductase, prokaryotes (M00144)
* Cytochrome c oxidase, prokaryotes (M00155)
